# Phenylalanine metabolism - Desulfovibrio aminophilus
KEGG pathway dami00360
Organism: Desulfovibrio aminophilus (Prokaryotes > Bacteria > Thermodesulfobacteriota > Desulfovibrio)
The steps and any description are KEGG's general ones. This genome's genes are matched to them by orthology.
Only part of this genome's gene assignments is listed here.
Class: Metabolism > Amino acid metabolism

Reactions
* Phenylpyruvate <=> L-Phenylalanine. L-Phenylalanine + 2-Oxoglutarate <=> Phenylpyruvate + L-Glutamate (R00694, EC 2.6.1.9). Catalysed by histidinol-phosphate aminotransferase: hisC (ACEB74_08715).
